Clusters of the STRING functional association network
Organism: Xanthomonas translucens pv. undulosa
Each line gives the genes, then the name.

aroE, aroC, aroA, pheA, aroK, aroB -> Chorismate biosynthetic process
AKK66009.1, AKK67181.1, AKK67523.1, AKK68036.1, AKK69031.1, dadA -> Novobiocin biosynthesis, and D-amino-acid dehydrogenase activity
AKK67113.1, AKK67380.1, hisG, hisD, hisC, hisB, hisH, hisA, hisF, hisI -> Histidine biosynthesis
hisB, hisH, hisA, hisF, hisI -> Histidine biosynthesis
dut, pyrE, AKK66527.1, gmk, thyA, AKK66600.1, AKK66697.1, folC, purF, tmk, purA, AKK67043.1, dcd, upp, AKK67319.1, pyrD, apt, AKK67536.1, ndk, guaB, guaA, carB, carA, pyrG, purK, purE, purM, purN, pyrB, AKK68381.1, adk, purL, purH, purD, purC, AKK69298.1, AKK69300.1, AKK69352.1, AKK69353.1, pyrF, AKK69492.1, tdk -> Nucleoside monophosphate metabolic process, and Ribonucleoside-diphosphate reductase activity
pyrE, gmk, purF, purA, AKK67043.1, AKK67319.1, pyrD, apt, AKK67536.1, guaB, guaA, carB, carA, purK, purE, purM, purN, pyrB, purL, purH, purD, purC, pyrF, AKK69492.1 -> Ribonucleoside monophosphate metabolic process
gmk, purF, purA, AKK67043.1, apt, AKK67536.1, guaB, guaA, purK, purE, purM, purN, purL, purH, purD, purC, AKK69492.1 -> Purine nucleoside monophosphate metabolic process
purF, AKK67536.1, purK, purE, purM, purN, purL, purH, purD, purC -> De novo IMP biosynthetic process
purF, purM, purN, purH, purD -> De novo IMP biosynthetic process
gmk, purA, AKK67043.1, apt, guaB, guaA, AKK69492.1 -> GMP metabolic process, and Purine nucleotide salvage
pyrE, AKK67319.1, pyrD, carB, carA, pyrB, pyrF -> De novo UMP biosynthetic process
dut, thyA, AKK66600.1, AKK66697.1, folC, tmk, dcd, ndk, pyrG, AKK68381.1, adk, AKK69298.1, AKK69300.1, AKK69352.1, AKK69353.1, tdk -> Mixed, incl. Deoxyribonucleotide biosynthetic process, and Ribonucleoside-diphosphate reductase complex
ndk, AKK68381.1, adk, AKK69298.1, AKK69300.1, AKK69352.1, AKK69353.1 -> Ribonucleoside-diphosphate reductase activity, and AMP salvage
dut, thyA, AKK66600.1, folC, tmk, tdk -> 2-deoxyribonucleotide biosynthetic process, and DNA synthesis
AKK66266.1, AKK66344.1, AKK67332.1, argG, AKK67334.1, AKK67335.1, AKK67336.1, argC, argH, AKK67340.1, proB, proA, dapE, dapD, proC, AKK68547.1, argD -> Glutamine family amino acid biosynthetic process, and Diaminopimelate biosynthesis
AKK66266.1, AKK67332.1, argG, AKK67334.1, AKK67335.1, AKK67336.1, argC, argH, dapE, dapD, argD -> Arginine biosynthesis, and Diaminopimelate biosynthesis
AKK67332.1, argG, AKK67334.1, argH, argD -> Arginine biosynthetic process
rplC, rplW, rplB, rplV, rpsC, rplP, rpmC, rplN, rplX, rplE, rplF -> rRNA-binding
AKK66344.1, proB, proA, proC, AKK68547.1 -> Proline metabolic process
rplB, rplV, rpsC, rplP, rplN, rplE -> Large ribosomal subunit, and K homology domain superfamily, prokaryotic type
AKK67704.1, ppsA, AKK67706.1, AKK67708.1, rimK -> Mixed, incl. ADP binding, and RimK-like ATP-grasp domain
AKK66072.1, AKK67214.1, AKK68659.1, AKK69005.1, AKK69281.1 -> Glycolate metabolic process, and Peptidyl-tyrosine modification
queH, AKK66062.1, AKK66063.1, folE, AKK66230.1, bioC, bioH, bioF, bioB, AKK66324.1, folB, queF, ribA, kbl, tdh, queE, queC, AKK66954.1, AKK66963.1, AKK67172.1, AKK67289.1, coaD, AKK67291.1, AKK67294.1, queA, tgt, folK, panB, panC, panD, moeB, thiD, folP, rnhB, AKK68453.1, thiS, thiG, trmB, AKK68619.1, thiE, thiC, rsgA, AKK68828.1, AKK68842.1, thiL, ribH, AKK68894.1, AKK68895.1, queD, bioD, AKK69153.1, AKK69233.1, AKK69260.1, AKK69306.1, AKK69324.1, coaX, birA, AKK69327.1, AKK69328.1 -> Mixed, incl. Vitamin biosynthetic process, and Queuosine metabolic process
queH, AKK66062.1, AKK66063.1, folE, AKK66230.1, AKK66324.1, folB, queF, ribA, queE, queC, AKK66954.1, AKK67289.1, coaD, AKK67291.1, AKK67294.1, queA, tgt, folK, panB, panC, panD, folP, rnhB, AKK68828.1, AKK68842.1, ribH, AKK68894.1, AKK68895.1, queD, AKK69153.1, AKK69260.1, AKK69306.1, AKK69324.1, coaX, birA, AKK69327.1, AKK69328.1 -> Mixed, incl. Riboflavin metabolism, and Queuosine metabolic process
AKK66062.1, AKK66063.1, AKK66230.1, AKK66324.1, folB, ribA, AKK66954.1, folK, panB, panC, panD, folP, AKK68828.1, AKK68842.1, ribH, AKK68894.1, AKK68895.1, AKK69260.1, AKK69306.1, AKK69324.1, coaX, birA, AKK69327.1, AKK69328.1 -> Riboflavin metabolism, and Pantothenate metabolic process
AKK66062.1, AKK66063.1, folB, ribA, AKK66954.1, folK, folP, AKK68828.1, AKK68842.1, ribH, AKK68894.1, AKK68895.1, AKK69260.1, AKK69306.1 -> Riboflavin metabolism, and Folic acid metabolic process
AKK66062.1, AKK66063.1, AKK66954.1, AKK68842.1, AKK69260.1, AKK69306.1 -> Riboflavin metabolism
AKK66230.1, AKK66324.1, panB, panC, panD, AKK69324.1, coaX, birA, AKK69327.1, AKK69328.1 -> Pantothenate metabolic process, and Biotin/lipoate A/B protein ligase family
AKK69324.1, coaX, birA, AKK69327.1, AKK69328.1 -> Mixed, incl. Biotin/lipoate A/B protein ligase family, and Coenzyme A biosynthesis
AKK66230.1, AKK66324.1, panB, panC, panD -> Pantothenate metabolic process
queH, folE, queF, queE, queC, queA, tgt, rnhB, queD, AKK69153.1 -> Queuosine metabolic process
folE, queF, queE, queC, queD -> Queuosine biosynthesis
bioC, bioH, bioF, bioB, kbl, tdh, AKK66963.1, AKK67172.1, moeB, thiD, AKK68453.1, thiS, thiG, trmB, AKK68619.1, thiE, thiC, rsgA, thiL, bioD, AKK69233.1 -> Biotin metabolic process, and Thiamine metabolism
AKK67172.1, moeB, thiD, thiS, thiG, trmB, AKK68619.1, thiE, thiC, rsgA, thiL, AKK69233.1 -> Thiamine metabolism, and ThiF family
moeB, thiD, thiS, thiG, thiE, thiC -> Thiamine diphosphate metabolic process
bioC, bioH, bioF, bioB, AKK68453.1, bioD -> Biotin biosynthesis
uppP, ispE, AKK66737.1, ispH, AKK67168.1, xseB, ispG, dxs, xseA, ispF, ispD, uppS, AKK68198.1, dxr, rseP, AKK68306.1, fni, AKK68431.1, AKK68541.1 -> Terpenoid backbone biosynthesis, and Exodeoxyribonuclease VII complex
ispE, ispH, AKK67168.1, xseB, ispG, dxs, xseA, ispF, ispD, dxr, AKK68306.1, fni, AKK68431.1, AKK68541.1 -> Terpenoid backbone biosynthesis, and Exodeoxyribonuclease VII complex
ispE, ispH, ispG, ispF, ispD -> Isopentenyl diphosphate metabolic process
AKK67168.1, xseB, xseA, AKK68306.1, fni, AKK68431.1 -> Polyprenyl synthetase, and Exodeoxyribonuclease VII complex
